A KEGG organism pathway
Organism: Candidatus Kirkpatrickella diaphorinae (Prokaryotes > Bacteria > Alphaproteobacteria > Kirkpatrickella)
Projected from a reference pathway through KEGG orthologs, so not all of it need apply to this organism.

Reaction sequence 1 (genes listed for only part of it)
Step 1: Chorismate <=> 4-Hydroxybenzoate. Reaction R01302. No gene is listed for this step.
Step 2: 4-Hydroxybenzoate + all-trans-Polyprenyl diphosphate => 4-Hydroxy-3-polyprenylbenzoate. all-trans-Polyprenyl diphosphate + 4-Hydroxybenzoate <=> 4-Hydroxy-3-polyprenylbenzoate + Diphosphate (R05000, EC 2.5.1.39). Catalysed by 4-hydroxybenzoate polyprenyltransferase: ubiA (N5W20_04225).
Step 3: 4-Hydroxy-3-polyprenylbenzoate => 2-Polyprenylphenol. Reaction R04985. No gene is listed for this step.
Step 4: 2-Polyprenylphenol => 2-Polyprenyl-6-hydroxyphenol. Reaction R08768. No gene is listed for this step.
Step 5: 2-Polyprenyl-6-hydroxyphenol => 2-Polyprenyl-6-methoxyphenol. 2-Polyprenyl-6-hydroxyphenol + S-Adenosyl-L-methionine <=> 2-Polyprenyl-6-methoxyphenol + S-Adenosyl-L-homocysteine (R08769, EC 2.1.1.222). Catalysed by 2-polyprenyl-6-hydroxyphenyl methylase / 3-demethylubiquinone-9 3-methyltransferase: ubiG (N5W20_02610).
Step 6: 2-Polyprenyl-6-methoxyphenol => 2-Methoxy-6-all-trans-polyprenyl-1,4-benzoquinol. 2-Polyprenyl-6-methoxyphenol + Oxygen <=> 2-Methoxy-6-all-trans-polyprenyl-1,4-benzoquinol + H2O (R12658, EC 1.14.13.-). Catalysed by 2-octaprenyl-6-methoxyphenol hydroxylase: N5W20_07670.
Step 7: 2-Methoxy-6-all-trans-polyprenyl-1,4-benzoquinol => 5-Methoxy-2-methyl-3-(all-trans-polyprenyl)benzene-1,4-diol. S-Adenosyl-L-methionine + 2-Methoxy-6-all-trans-polyprenyl-1,4-benzoquinol <=> S-Adenosyl-L-homocysteine + 5-Methoxy-2-methyl-3-(all-trans-polyprenyl)benzene-1,4-diol (R09737, EC 2.1.1.201). Catalysed by demethylmenaquinone methyltransferase / 2-methoxy-6-polyprenyl-1,4-benzoquinol methylase: N5W20_02970.
Step 8: 5-Methoxy-2-methyl-3-(all-trans-polyprenyl)benzene-1,4-diol => 3-Demethylubiquinol. Reaction R12067. No gene is listed for this step.
Step 9: 3-Demethylubiquinol => Ubiquinol. S-Adenosyl-L-methionine + 3-Demethylubiquinol <=> S-Adenosyl-L-homocysteine + Ubiquinol (R12657, EC 2.1.1.64). Catalysed by 2-polyprenyl-6-hydroxyphenyl methylase / 3-demethylubiquinone-9 3-methyltransferase: ubiG.

Further reactions
  Chorismate <=> Isochorismate (R01717, EC 5.4.4.2). Catalysed by isochorismate synthase: N5W20_01710.
  Demethylmenaquinol => Menaquinol. Demethylmenaquinol + S-Adenosyl-L-methionine <=> Menaquinol + S-Adenosyl-L-homocysteine (R09736, EC 2.1.1.163). Catalysed by demethylmenaquinone methyltransferase / 2-methoxy-6-polyprenyl-1,4-benzoquinol methylase: N5W20_02970.
  Phylloquinone => Phylloquinol. Phylloquinone + NADH + H+ <=> Phylloquinol + NAD+ (R03816, EC 1.6.5.2). Catalysed by NAD(P)H dehydrogenase (quinone): wrbA (N5W20_03410).
  Menaquinone => Menaquinol. Menaquinone + H+ + NADH <=> Menaquinol + NAD+ (R02964, EC 1.6.5.2). Catalysed by NAD(P)H dehydrogenase (quinone): wrbA.
  2-Polyprenyl-6-methoxyphenol + Oxygen <=> 2-Polyprenyl-6-methoxy-1,4-benzoquinone + H2O (R08773, EC 1.14.13.-). Catalysed by 2-octaprenyl-6-methoxyphenol hydroxylase: N5W20_07670.
  2-Polyprenyl-6-methoxy-1,4-benzoquinone + S-Adenosyl-L-methionine <=> 2-Polyprenyl-3-methyl-6-methoxy-1,4-benzoquinone + S-Adenosyl-L-homocysteine (R08774). Catalysed by demethylmenaquinone methyltransferase / 2-methoxy-6-polyprenyl-1,4-benzoquinol methylase: N5W20_02970.

This pathway is Ubiquinone and other terpenoid-quinone biosynthesis - Candidatus Kirkpatrickella diaphorinae.
KEGG pathway kdp00130
Class: Metabolism > Metabolism of cofactors and vitamins
